One subsystem of EMBL GEMs Pseudonocardia oroxyli CGMCC 4 3143, a genome-scale metabolic model of Pseudonocardia oroxyli CGMCC 4 3143: 3 reactions and 2 genes.
The model file names no subsystems; reactions are grouped by the subsystem or pathway that their identifiers have in BiGG, VMH, KEGG or MetaCyc, so a group may be only a fragment of its pathway.

1. DCTP deaminase, EC 3.5.4.13
   CTP + H+ + H2O -> Ammonium + UTP  (cytosol)
   Genes: WP_093080271.1

2. ITP:cytidine 5'-phosphotransferase, EC 2.7.1.48
   Cytidine + ITP -> CMP + H+ + IDP  (cytosol)
   Genes: WP_093085659.1

3. Uridine kinase (ITP:Uridine), EC 2.7.1.48
   ITP + Uridine -> H+ + IDP + UMP  (cytosol)
   Genes: WP_093085659.1

Genes: WP_093080271.1, WP_093085659.1

Subsystem: Pyrimidine metabolism